A KEGG organism pathway
Organism: Metabacillus sediminilitoris (Prokaryotes > Bacteria > Bacilli > Metabacillus)
Genes are placed on KEGG's reference pathway by orthology. The organism may not use every step.

[Genes]
* GMB29_24590: undecaprenyl-phosphate alpha-N-acetylglucosaminyl 1-phosphate transferase [K02851; EC 2.7.8.33, 2.7.8.35]
* cysE (GMB29_00615): serine O-acetyltransferase [K00640; EC 2.3.1.30]

Name of this pathway: Exopolysaccharide biosynthesis - Metabacillus sediminilitoris
KEGG pathway msem00543
Class: Metabolism > Glycan biosynthesis and metabolism
